Organism: Planococcus rifietoensis. Proteins placed by automatic annotation (unreviewed entries).

Member: glucose-1-phosphate adenylyltransferase (EC 2.7.7.27). Genes: glgC (AUC31_08585, A0A0U2J810)
  alpha-D-glucose 1-phosphate + ATP + H(+) = ADP-alpha-D-glucose + diphosphate [RHEA:12120]
Member: starch synthase (EC 2.4.1.21). Genes: glgA (AUC31_08575, A0A0U2N534)
  [(1->4)-alpha-D-glucosyl](n) + ADP-alpha-D-glucose = [(1->4)-alpha-D-glucosyl](n+1) + ADP + H(+) [RHEA:18189]
Other members. Genes: AUC31_08590 (A0A0U2Z5X2)

Pathway: glycogen biosynthesis (glycan biosynthesis) in Planococcus rifietoensis.
